Regulon: 893654 targets (part 1 of 3)
Species: Arabidopsis lyrata
Database: PlantRegMap
Method: promoter scan with the factor's binding motif, no further support

Genes with the motif in their promoter (11292):
477265, 890235, 930617, 496383, 471750, 326063, 930529, 897748, 485209, 949804, 481870, 474163, 489663, 889354, 328104, 495435, 479742, 472583, 926223, 925372, 483935, 943620, 496723, 893698, 928694,
334870, 489474, 944978, 344051, 490821, 924518, 949509, 474773, 495041, 939324, 475686, 923663, 917424, 930502, 951744, 486132, 952354, 924440, 902409, 937476, 482020, 934955, 948260, 472599, 946047,
324615, 473238, 934208, 888624, 347008, 892457, 897004, 925515, 951115, 311624, 947883, 923925, 472380, 494105, 912055, 908020, 946935, 475854, 489370, 491429, 473173, 335959, 935605, 326528, 495514,
329352, 948554, 488765, 486933, 475990, 477234, 942969, 489079, 952502, 938264, 897494, 921317, 934676, 939625, 924144, 915730, 941761, 342829, 323850, 472304, 359227, 489574, 939174, 940751, 915722,
343928, 938116, 356132, 489113, 490693, 473869, 481861, 496995, 482874, 892490, 937176, 483081, 497212, 919562, 887552, 488437, 926973, 887608, 480759, 944335, 898105, 951922, 486932, 930698, 491913,
942990, 355245, 903298, 489657, 901565, 477288, 317478, 487634, 939382, 893903, 359435, 333046, 948267, 940517, 333237, 952180, 932871, 887573, 930461, 934945, 347147, 330375, 342930, 889167, 926128,
887401, 473744, 473472, 945186, 480904, 929709, 942378, 935132, 333621, 355042, 327097, 488698, 486233, 311431, 482804, 916613, 480770, 939527, 489201, 898391, 311603, 930838, 470401, 487275, 922626,
923259, 920847, 485957, 482096, 483165, 345443, 935279, 496246, 912320, 952291, 915998, 475760, 491830, 937418, 487441, 490024, 483808, 928035, 479445, 312077, 937748, 474875, 922116, 482399, 933745,
483324, 493859, 922229, 888382, 340457, 917142, 930707, 920108, 474000, 488950, 480599, 487033, 921678, 913929, 328832, 947951, 473532, 905145, 471984, 924035, 924702, 902293, 942928, 497006, 471187,
480491, 495663, 475124, 321557, 890636, 482816, 905572, 496698, 934943, 942130, 485448, 932290, 472801, 477808, 323014, 950763, 477703, 334263, 332063, 925990, 496468, 481467, 889845, 358204, 936799,
326713, 346730, 489000, 316741, 928883, 905933, 931324, 940624, 320206, 322831, 476167, 328837, 313572, 904201, 474280, 930488, 896860, 491947, 927560, 491983, 330245, 932743, 945414, 924426, 490214,
330001, 481068, 477706, 492197, 487312, 931124, 898182, 486907, 471595, 491823, 482807, 479778, 940303, 913232, 933576, 925254, 324764, 480561, 482222, 943595, 496047, 918289, 490426, 493423, 497255,
338258, 480501, 484504, 925680, 939472, 924708, 931631, 486489, 947481, 912688, 949927, 487817, 911478, 916914, 333565, 948387, 487377, 918855, 313379, 352555, 932042, 321364, 938169, 346774, 479301,
492925, 488660, 473540, 901551, 894049, 490282, 945887, 312271, 894018, 481027, 342068, 333215, 922408, 890597, 491403, 947558, 901769, 493412, 943180, 476946, 921528, 318572, 906871, 925981, 924017,
318984, 896890, 359003, 943267, 901385, 473738, 488808, 492720, 482092, 492894, 488761, 907348, 918770, 349401, 945598, 475254, 924982, 349526, 888526, 486581, 479725, 929907, 480853, 932837, 323273,
497092, 474541, 479948, 912316, 937417, 912807, 471945, 907928, 937109, 483541, 928695, 314121, 949816, 477786, 925084, 487250, 484849, 470351, 936247, 493786, 486871, 490304, 481853, 346489, 913198,
358507, 923812, 486137, 897155, 905418, 359729, 898661, 930978, 479849, 904392, 494592, 490696, 485553, 943925, 495568, 949445, 924983, 887755, 496255, 350216, 343446, 481095, 481350, 897225, 940963,
950837, 937759, 925610, 931248, 329616, 478031, 496460, 923698, 903337, 933692, 485258, 889700, 915041, 475240, 474719, 344050, 477153, 925884, 945101, 946267, 496601, 492161, 937945, 484871, 948045,
920442, 495496, 932851, 951224, 326545, 924936, 920228, 472480, 914147, 891234, 311699, 940654, 931876, 470101, 486857, 947340, 947587, 476439, 478695, 487256, 474823, 897454, 491116, 488018, 943982,
496147, 320567, 944084, 336905, 318028, 494732, 494442, 479802, 318024, 472537, 484911, 486518, 492107, 931953, 488629, 922126, 323079, 950383, 493483, 483737, 951924, 915059, 470074, 325645, 327754,
942150, 354710, 944085, 329610, 479131, 332982, 474560, 477521, 338589, 951549, 914258, 317764, 477864, 908145, 902237, 481697, 940756, 493792, 479740, 346476, 937833, 921743, 489571, 920044, 918217,
488599, 352457, 919779, 938540, 952137, 480473, 941655, 887734, 925864, 904462, 888351, 928632, 472101, 944477, 477983, 489049, 487617, 493215, 497076, 487040, 359762, 331182, 899564, 480427, 948014,
480549, 922864, 928255, 486197, 931984, 938862, 925635, 485207, 496866, 951353, 338327, 472467, 946668, 921319, 488800, 480587, 472710, 938968, 888834, 494934, 471767, 493104, 474344, 346639, 931321,
928150, 479327, 941455, 918919, 326742, 951920, 921504, 908838, 939348, 482166, 495585, 938355, 482495, 488725, 929451, 950060, 480218, 322004, 328954, 931778, 318490, 473304, 319073, 490762, 471824,
912946, 895384, 471096, 492392, 475225, 945578, 924765, 496633, 331754, 482270, 480881, 892520, 494155, 487745, 493491, 478311, 492697, 935657, 474131, 488521, 945326, 320744, 478427, 319804, 918805,
349820, 919144, 313471, 479855, 481737, 908243, 922713, 936920, 944896, 928172, 945285, 488848, 479258, 471904, 339169, 487479, 944631, 910021, 923873, 489666, 940511, 924260, 925603, 916778, 487345,
916001, 938101, 934198, 928586, 911461, 495073, 949618, 935788, 490346, 929420, 945805, 929630, 482210, 484068, 323081, 900404, 485826, 476035, 887806, 921240, 938193, 311334, 488204, 946759, 487924,
933734, 477902, 937697, 908287, 495401, 910750, 924030, 887344, 336380, 318190, 891189, 488737, 894157, 925891, 474278, 497309, 496372, 909736, 495305, 890387, 909412, 488814, 930165, 929149, 948961,
478740, 475970, 927125, 473837, 943356, 475902, 893620, 493920, 491801, 473855, 944546, 943990, 923770, 474948, 948644, 472205, 890556, 928717, 924563, 493342, 317774, 479560, 934984, 477159, 928025,
313461, 490976, 950476, 926073, 492625, 943146, 486989, 492459, 495340, 482793, 491889, 479377, 486598, 481016, 909302, 471828, 479119, 471351, 926802, 937985, 900198, 940092, 931750, 901203, 909813,
935463, 950648, 937708, 925866, 908232, 350357, 488480, 919332, 940784, 476609, 924197, 325207, 908584, 927017, 494953, 478936, 915023, 895521, 887655, 925384, 333518, 327634, 947504, 928161, 494127,
334149, 494156, 311676, 938626, 489440, 492389, 939927, 496013, 914467, 486885, 926625, 341389, 897634, 943306, 476679, 491927, 471723, 923557, 481669, 947386, 892227, 480043, 930892, 483695, 930951,
356210, 907546, 321443, 487399, 934838, 326811, 496892, 915666, 942536, 495645, 483725, 947128, 495550, 328905, 496381, 471958, 939455, 896941, 327388, 928382, 473526, 340509, 492583, 472333, 340454,
496771, 908471, 317449, 359594, 926334, 943378, 945280, 922027, 475092, 913430, 474984, 347932, 949630, 476882, 479051, 474058, 937918, 488832, 949768, 474883, 911380, 490316, 916065, 951049, 488313,
319189, 480877, 918995, 903132, 475937, 917622, 331950, 481556, 327672, 323061, 894518, 949213, 495827, 941395, 482423, 946406, 922753, 494417, 947694, 927902, 472890, 922983, 491882, 473698, 931728,
928792, 319991, 889834, 495617, 918928, 492635, 353533, 495973, 909468, 332990, 494545, 350428, 495855, 475593, 343566, 489217, 897442, 920337, 945679, 485280, 473866, 486245, 323319, 312606, 319921,
321053, 334946, 497318, 471429, 933048, 939389, 487844, 492365, 923422, 919466, 945197, 945608, 944104, 898329, 475704, 941293, 474323, 483408, 472998, 927093, 493126, 927619, 471659, 932741, 936938,
494802, 486829, 926304, 901888, 333922, 489034, 494187, 487428, 924719, 896246, 920383, 935434, 932562, 479577, 943752, 474176, 895676, 484140, 484159, 931135, 473550, 926546, 318931, 900664, 492228,
939799, 941356, 926406, 494019, 942651, 931979, 892135, 495801, 470229, 932434, 944939, 921679, 487944, 338150, 495328, 927133, 920317, 352944, 927559, 485366, 894618, 948218, 933824, 939797, 474549,
474957, 490287, 952264, 471212, 492613, 927111, 934965, 914725, 937917, 895784, 919361, 905062, 472562, 936874, 476194, 317859, 475871, 480480, 901651, 935789, 497279, 497463, 489753, 474506, 914199,
949430, 952399, 919375, 934020, 934591, 942209, 478699, 489045, 490712, 477222, 945448, 493014, 941965, 922771, 355191, 940424, 911297, 342312, 487451, 476705, 487440, 486259, 472427, 490940, 950896,
950603, 907815, 949648, 933901, 486181, 483096, 927446, 938656, 924557, 478006, 484562, 486043, 932706, 947011, 903991, 485324, 922840, 485103, 931117, 472702, 477717, 496477, 496986, 930178, 333056,
490624, 492087, 484770, 901646, 472002, 481909, 947612, 479116, 494323, 483769, 492419, 916546, 940337, 475645, 947229, 333107, 476943, 919305, 319534, 942312, 336484, 489669, 950284, 906209, 487481,
905958, 891137, 352054, 919890, 341221, 486196, 900119, 482268, 329280, 482171, 317804, 493087, 899799, 925952, 483274, 902899, 495944, 483412, 356517, 471789, 472790, 917332, 482157, 493921, 490019,
921583, 927326, 932559, 906204, 929657, 487402, 485488, 926666, 470457, 473227, 947731, 493218, 494432, 313702, 491931, 478587, 478816, 496088, 472331, 496694, 492810, 949926, 918854, 475506, 340677,
487352, 474805, 486975, 482947, 903398, 929201, 489646, 918918, 925189, 936731, 934076, 908026, 903841, 491569, 491578, 951254, 476851, 479415, 486447, 894738, 489810, 487610, 939738, 337713, 951757,
949870, 345628, 942013, 472012, 344098, 906774, 493074, 909839, 483504, 473930, 494244, 919908, 491815, 329742, 477366, 486454, 479684, 475488, 472312, 486048, 313960, 952623, 942680, 943604, 326421,
944493, 923253, 927285, 927499, 937123, 483595, 493620, 943589, 318738, 491149, 482185, 486954, 942994, 952131, 480733, 486129, 489059, 329405, 483606, 481023, 932351, 482064, 470386, 471960, 311764,
923668, 935096, 939877, 479309, 474748, 485678, 920198, 919306, 482658, 476163, 471045, 326737, 494504, 492862, 934956, 481483, 343891, 474272, 474507, 937058, 491698, 322576, 484221, 890803, 481988,
489775, 496448, 484738, 492871, 491768, 471457, 934199, 351886, 905988, 356872, 481190, 497196, 488981, 482607, 488615, 914486, 480571, 320039, 948807, 472677, 341872, 471404, 487523, 485541, 926872,
485191, 926734, 478459, 943474, 923839, 931523, 495211, 925510, 488330, 329573, 919991, 950963, 945561, 902613, 928039, 314880, 322516, 479789, 484844, 485328, 927797, 948846, 477802, 943018, 933489,
474193, 480631, 491767, 914618, 952422, 481719, 484584, 473860, 947825, 487032, 489817, 482458, 473646, 358097, 896603, 478060, 905294, 476807, 919202, 472486, 330675, 470281, 484186, 323380, 473278,
345622, 489895, 923473, 952394, 950099, 924098, 488602, 493041, 342633, 311756, 928959, 891335, 488794, 926502, 489971, 923063, 317933, 890395, 479942, 327641, 484972, 927858, 477053, 894539, 488202,
914157, 891733, 946484, 950184, 496768, 473035, 482603, 927517, 486604, 947954, 946804, 470425, 916789, 329150, 922573, 949031, 925067, 487268, 478260, 894667, 491683, 901770, 473964, 489203, 893515,
923713, 496707, 936442, 922773, 928882, 950466, 470458, 928023, 471848, 936601, 921816, 889613, 915338, 906745, 473673, 939272, 901715, 491433, 942641, 491168, 939577, 948180, 485463, 331130, 951997,
480527, 472438, 471582, 332107, 470715, 891313, 491190, 934986, 495306, 487469, 887849, 922628, 900438, 891934, 485341, 952201, 934005, 896935, 940793, 354580, 923036, 482714, 359284, 932302, 894458,
904110, 490605, 488005, 485287, 915583, 899970, 332593, 489577, 893389, 319536, 919333, 891337, 489969, 494761, 489157, 326057, 478949, 475818, 475798, 920374, 474168, 323258, 933682, 944110, 497437,
476723, 354595, 325507, 318682, 902139, 887679, 496782, 916552, 476039, 907291, 897300, 354358, 937678, 919199, 888940, 928460, 922136, 490398, 490642, 927471, 484492, 891996, 333043, 930751, 487373,
489539, 473386, 312416, 946550, 485109, 487616, 476390, 896918, 936741, 490348, 493488, 486583, 932942, 937786, 928396, 893406, 939182, 340623, 489290, 920320, 941993, 944303, 480676, 491144, 945300,
934242, 352841, 341304, 494469, 903390, 487826, 316646, 929459, 925019, 491232, 338058, 480606, 317651, 494236, 480572, 484384, 912742, 944895, 493991, 485204, 936988, 928631, 350922, 481860, 938107,
889839, 934182, 919718, 940758, 949351, 944608, 472566, 489654, 912837, 941402, 924243, 937834, 913522, 899693, 933139, 475454, 909878, 350459, 496108, 491162, 486082, 924824, 932778, 906841, 482794,
480728, 935233, 484854, 328051, 945051, 322718, 492232, 488531, 477367, 475059, 944112, 924454, 915376, 892021, 311313, 489527, 923669, 494352, 893193, 491618, 951519, 950510, 474896, 475966, 320535,
951277, 939339, 470745, 929797, 929172, 946217, 931187, 483908, 926642, 935057, 913518, 323545, 892333, 493579, 891680, 487239, 344420, 482471, 940129, 321182, 947437, 312565, 927060, 476205, 938032,
477894, 936032, 471752, 927772, 908871, 939904, 491721, 950217, 939406, 947473, 485484, 496442, 935988, 915861, 936453, 944521, 481105, 491060, 470794, 353523, 946477, 473639, 490504, 356357, 924191,
931982, 921786, 921906, 890603, 494151, 313733, 491571, 947636, 484543, 477338, 947843, 918532, 481296, 475532, 320700, 491165, 932577, 478672, 952462, 936189, 941943, 495378, 483727, 320269, 894204,
474364, 892422, 359027, 473020, 473680, 479075, 946986, 926538, 909803, 920672, 492304, 906268, 919594, 477997, 487118, 936968, 942073, 356828, 925128, 313743, 487468, 479753, 496423, 319456, 487941,
937630, 483447, 485972, 485340, 899140, 349873, 472050, 485808, 333224, 890876, 937309, 494841, 479354, 951366, 932342, 943400, 482859, 931371, 489694, 945877, 314716, 341402, 330295, 491573, 890129,
902224, 945357, 899717, 933387, 948890, 482317, 945397, 479760, 952367, 919143, 474539, 494036, 475048, 919936, 919640, 477950, 489661, 483719, 471318, 921462, 470876, 928106, 477432, 347079, 478309,
478905, 932584, 474065, 926110, 929164, 484753, 489488, 492149, 489502, 945307, 321588, 474123, 932548, 481106, 350903, 480126, 474138, 937196, 494804, 473019, 319792, 947539, 942510, 916828, 488014,
351860, 488739, 950019, 487173, 487232, 927887, 919097, 915456, 487443, 479845, 482777, 950171, 906144, 912645, 493674, 936960, 487680, 493156, 918976, 482160, 341831, 887835, 936152, 903494, 323737,
908213, 483869, 477332, 950484, 333410, 487372, 932755, 484660, 316070, 485493, 488578, 942853, 487213, 491865, 919830, 906046, 482600, 904517, 490756, 944434, 496603, 321593, 951352, 485660, 912129,
945888, 490563, 952436, 482106, 925614, 357521, 316005, 895572, 330382, 930239, 479483, 485521, 497286, 924084, 492985, 491928, 946674, 359352, 904498, 485398, 492356, 913383, 492391, 483244, 928919,
490276, 937199, 328661, 486543, 944415, 897504, 327340, 477184, 475737, 319369, 925763, 492420, 932576, 319569, 476507, 470094, 495612, 937016, 489558, 484963, 330513, 331488, 889849, 947760, 482274,
478299, 496250, 901663, 943323, 490074, 480035, 481064, 484927, 356181, 473799, 473061, 483603, 325180, 495586, 343837, 952435, 943887, 479619, 493145, 332918, 948355, 931702, 484021, 494167, 471078,
940214, 493778, 949437, 488065, 348285, 480594, 335550, 495531, 479517, 894497, 493582, 473732, 932542, 489509, 312221, 488411, 355983, 473000, 931589, 323527, 479023, 895890, 923016, 932450, 493975,
481385, 923621, 945001, 470895, 908362, 894438, 952450, 926660, 319187, 930784, 894926, 476904, 470234, 484287, 472983, 928298, 480825, 951842, 896698, 908255, 899422, 947962, 473032, 919961, 478382,
948689, 497008, 338628, 492829, 350644, 492759, 894086, 943283, 497050, 495140, 490837, 901838, 924835, 486531, 486585, 473645, 917976, 912827, 477308, 923513, 497547, 347705, 910459, 484511, 494398,
471341, 488082, 480913, 890516, 918394, 494275, 337281, 494436, 937694, 476910, 496478, 922921, 949684, 939524, 339218, 908619, 476195, 928257, 490272, 938151, 339978, 486646, 493002, 917410, 479288,
915732, 339633, 472110, 939950, 906973, 892706, 485583, 489837, 917701, 492186, 337444, 494941, 325643, 327396, 897639, 479516, 495683, 492684, 940846, 935381, 917744, 475858, 922369, 926748, 487769,
315035, 327035, 481927, 496324, 496141, 936527, 949109, 359757, 907990, 932472, 485868, 937685, 334747, 313633, 488845, 915194, 351455, 491371, 331018, 907312, 476879, 908375, 495371, 482404, 476207,
485137, 891056, 323570, 336919, 896718, 890114, 477912, 323027, 943775, 919141, 353664, 495196, 489253, 482029, 928899, 326729, 357761, 490032, 493547, 494731, 492307, 887975, 941471, 472907, 943656,
491599, 484977, 356572, 926315, 892272, 924310, 478704, 887298, 480876, 496240, 473316, 487267, 333229, 895267, 350399, 935494, 349990, 486460, 480732, 477722, 938258, 476916, 925901, 938064, 912583,
942692, 918650, 497416, 924488, 932484, 478803, 930576, 932431, 937729, 475432, 496428, 483182, 355122, 485655, 888595, 476229, 949384, 317116, 477146, 488094, 470463, 354749, 949934, 918933, 496651,
486516, 491546, 475863, 897167, 897712, 488030, 936612, 495037, 484356, 356106, 935633, 924117, 496759, 933783, 496097, 915561, 471607, 481995, 947346, 482282, 474752, 475678, 897358, 923979, 481212,
896745, 930924, 494645, 910871, 915740, 482546, 480812, 920975, 488153, 470098, 321237, 485785, 487281, 483442, 492204, 924806, 915427, 486481, 486994, 943596, 926576, 949448, 476389, 900177, 479980,
939408, 945942, 931582, 487688, 320377, 484506, 939346, 937089, 948871, 889842, 491314, 325778, 319460, 933823, 494993, 912378, 912828, 471743, 488829, 931957, 911165, 934447, 326991, 472688, 496002,
887830, 350409, 945244, 894545, 478332, 922127, 492618, 489665, 336003, 490061, 331859, 486247, 338391, 489372, 945240, 906372, 483406, 893505, 323223, 921304, 489241, 927674, 926471, 950586, 353021,
492399, 906772, 894572, 489199, 893178, 311290, 923788, 919629, 474991, 472931, 496615, 898723, 950909, 496387, 915144, 895389, 320761, 479898, 477022, 904520, 920592, 931224, 494534, 935358, 495510,
472490, 349912, 490527, 485476, 318019, 487184, 493953, 890648, 919535, 473063, 918927, 474214, 482625, 941343, 913131, 338947, 480722, 907025, 936430, 930465, 944635, 899725, 495040, 944034, 895588,
943083, 485313, 478207, 484334, 916259, 919411, 899144, 476558, 494103, 911072, 357353, 934180, 491577, 473847, 939920, 952512, 497243, 892851, 486614, 943791, 477001, 938231, 324018, 931283, 474725,
936022, 900325, 926787, 473072, 486976, 928727, 483723, 317350, 473017, 910333, 900457, 921658, 925324, 496915, 492500, 892424, 482050, 484688, 476606, 484129, 931392, 476898, 945676, 484241, 494914,
890118, 486774, 952197, 484572, 952629, 935650, 480715, 493610, 494299, 323187, 314765, 329378, 474345, 490111, 346008, 319764, 474887, 952138, 895173, 948847, 496989, 475282, 927331, 931320, 942561,
472042, 896922, 487108, 472799, 919473, 952599, 495433, 486811, 473401, 919388, 313961, 938754, 919851, 931100, 480184, 915736, 951383, 477343, 491921, 330235, 490193, 325616, 314261, 328581, 354992,
475419, 484409, 483212, 471133, 920124, 481700, 934133, 317971, 938156, 495988, 497554, 906386, 332445, 329621, 332092, 485310, 912865, 478398, 484327, 952318, 928411, 343089, 486853, 317462, 488035,
472946, 485496, 909381, 485239, 486615, 491628, 903256, 952066, 494881, 949550, 331396, 905044, 950061, 940182, 471852, 486578, 484243, 897764, 939853, 951505, 890578, 924508, 938418, 938506, 478520,
945493, 930630, 496497, 476749, 356474, 473234, 317312, 346618, 939568, 476635, 487641, 497269, 923526, 474242, 906398, 488487, 476497, 926945, 908501, 488394, 473372, 492339, 480528, 926113, 916055,
947941, 483982, 929841, 473426, 495012, 887824, 913773, 492177, 339295, 483530, 359123, 921650, 474386, 938669, 938922, 897094, 481174, 930704, 943502, 945158, 494390, 470983, 947982, 489995, 491244,
485296, 489363, 909524, 947981, 484841, 905663, 482229, 937163, 924955, 483055, 897842, 478362, 947330, 486794, 944900, 480966, 324535, 471080, 933769, 482897, 496879, 480278, 929220, 344965, 946885,
931495, 933672, 493201, 470751, 937131, 931568, 316527, 486580, 471706, 484253, 485391, 495494, 932059, 931381, 923796, 475305, 896275, 485412, 930539, 939629, 912493, 918881, 324733, 482264, 471603,
480596, 491637, 934736, 938826, 349490, 914863, 483236, 477303, 470332, 907931, 485883, 942420, 920338, 484823, 936979, 476586, 497246, 899328, 928862, 491051, 330664, 359114, 473366, 333097, 928254,
474200, 915446, 926363, 486888, 913538, 913687, 480824, 493882, 904991, 334057, 487477, 472202, 321011, 943350, 478978, 945078, 473276, 483018, 481659, 914276, 470964, 476952, 947054, 482483, 938559,
930834, 485913, 485710, 473393, 943210, 481568, 949395, 914803, 913510, 495680, 472748, 924595, 949983, 314913, 497165, 480841, 928652, 944109, 925911, 939035, 354286, 951139, 488279, 349229, 477375,
356670, 938635, 488605, 488960, 484456, 352825, 934426, 908123, 473912, 942291, 952051, 476498, 489312, 910058, 324745, 495709, 921560, 488151, 316750, 945470, 491018, 488346, 919111, 927253, 889075,
477464, 942284, 924050, 936777, 907253, 481063, 488464, 492683, 912288, 496554, 481708, 925188, 484746, 318010, 952424, 342995, 920066, 897595, 483966, 493648, 484953, 935572, 474857, 903672, 945243,
482430, 338295, 347303, 312970, 938812, 320214, 488633, 475499, 898140, 357728, 901240, 478070, 342119, 938886, 912452, 938735, 918907, 474606, 920240, 476511, 479538, 351666, 913323, 342698, 944897,
481761, 892430, 495793, 495046, 474377, 915616, 926659, 495165, 931500, 491875, 474081, 474990, 479220, 321223, 471013, 919356, 319038, 321803, 933191, 914882, 888858, 490244, 496884, 491609, 482602,
324277, 494938, 327681, 942549, 491361, 905615, 936643, 944988, 913209, 319530, 945550, 919369, 920490, 936699, 323092, 471893, 919109, 497296, 356659, 474441, 480677, 479964, 936480, 496025, 899966,
918583, 939890, 903943, 492569, 921952, 475791, 921044, 491280, 927394, 951668, 496364, 935291, 482655, 487116, 473420, 473474, 936134, 919681, 495518, 487575, 485039, 485264, 934911, 345668, 950088,
472503, 337643, 485174, 486743, 490201, 941600, 929753, 337656, 938970, 484825, 322168, 475799, 474287, 916898, 938033, 340237, 900081, 928085, 935238, 944179, 491495, 922010, 937338, 470539, 474546,
939481, 316920, 911567, 353016, 487985, 489512, 348323, 926590, 889261, 942489, 899444, 494931, 945248, 345096, 939357, 327556, 490646, 490637, 492028, 493988, 947661, 491690, 951320, 496228, 949785,
470961, 490296, 358554, 494357, 952123, 898141, 905975, 473062, 891334, 473968, 355897, 489405, 329065, 484892, 929762, 899592, 324460, 473666, 942744, 923038, 482818, 898325, 482683, 476994, 485169,
903702, 337885, 910926, 914626, 930309, 495242, 471081, 898458, 476949, 945857, 496298, 472174, 891959, 492045, 929584, 895836, 474723, 929286, 314636, 935775, 497282, 339543, 471300, 946013, 943479,
345754, 932312, 907121, 909785, 938787, 930378, 921527, 943636, 914132, 494337, 473796, 479324, 478548, 949970, 492203, 919815, 477938, 915863, 349225, 952677, 471186, 896735, 951925, 479743, 312915,
476152, 934445, 345479, 315791, 908380, 471675, 483470, 915663, 951235, 949921, 476620, 497230, 934441, 494445, 952247, 481776, 492076, 924684, 912417, 489031, 485364, 914913, 936698, 927652, 343486,
471373, 934847, 493278, 919092, 934889, 486115, 483567, 942849, 906161, 492287, 485116, 934280, 943568, 343365, 921327, 485165, 492686, 930112, 940647, 937218, 933009, 482819, 491115, 494176, 490431,
338347, 477412, 932070, 357226, 944183, 475495, 357611, 932553, 924075, 907771, 937306, 320480, 338989, 348401, 482339, 488595, 934420, 480350, 490754, 938716, 322232, 909816, 470491, 491662, 482653,
489645, 470144, 470076, 330428, 474829, 471247, 929590, 940838, 909883, 481949, 951098, 481454, 942362, 942216, 951905, 483710, 947578, 936340, 313074, 895486, 945551, 470048, 492267, 322443, 484041,
949247, 895336, 489716, 919413, 937125, 480552, 333373, 487351, 905719, 471246, 488592, 937038, 952507, 343134, 495955, 473476, 481779, 948598, 899513, 946817, 329582, 942294, 486397, 906859, 926520,
322631, 472378, 918607, 328525, 937003, 916411, 950725, 932726, 929488, 332523, 915796, 922385, 478124, 905660, 934346, 950708, 937268, 486553, 491675, 905913, 493016, 938068, 475994, 940612, 495023,
478986, 919805, 354376, 491109, 928320, 892759, 922984, 909562, 913983, 475155, 488326, 932028, 325399, 912186, 483526, 354097, 334271, 346083, 948999, 477665, 324045, 496445, 476492, 474228, 320100,
341414, 932988, 474072, 487020, 928964, 944743, 916391, 930010, 328625, 473461, 937407, 947256, 943733, 470566, 470420, 933952, 937192, 944393, 908165, 470467, 946012, 932745, 487529, 475766, 896891,
945803, 906968, 332123, 490512, 923354, 321255, 477595, 483257, 906143, 895692, 930437, 492523, 898573, 492918, 925706, 948264, 336753, 473936, 490118, 924923, 333104, 495031, 472957, 329078, 473059,
932898, 483299, 939320, 946627, 478659, 480233, 490952, 904852, 482419, 486864, 329812, 480455, 482645, 474862, 482284, 492449, 494787, 894992, 936288, 937275, 924417, 481414, 943295, 490343, 475882,
902231, 900732, 936320, 477069, 486542, 947665, 939449, 893806, 922911, 948047, 909597, 923888, 481701, 937256, 483035, 923702, 924832, 474256, 487073, 485497, 929731, 947071, 915959, 474463, 332733,
935995, 495769, 312852, 922360, 326242, 939469, 485085, 932058, 486322, 888853, 476150, 320449, 480667, 472154, 489460, 476111, 488312, 481413, 482876, 939120, 317476, 471424, 495688, 921758, 316907,
939679, 488852, 474010, 319544, 496596, 482744, 311427, 944394, 482815, 470852, 470069, 927561, 890575, 893579, 486166, 322480, 944613, 941479, 910807, 487270, 945660, 933856, 915765, 354244, 477961,
484682, 471441, 489778, 933813, 476265, 486654, 929911, 950264, 488918, 481211, 487827, 485118, 907360, 494311, 904097, 936446, 485377, 474796, 927562, 490119, 342640, 935888, 317998, 471685, 901854,
481109, 496962, 481444, 487209, 475211, 476853, 487940, 908717, 470494, 471781, 928006, 474053, 489948, 906646, 896073, 492887, 478462, 930274, 952437, 916775, 491275, 939919, 495366, 901326, 929130,
495692, 934879, 472144, 923290, 482753, 330954, 895293, 470889, 923084, 487872, 483407, 496506, 895679, 315582, 946991, 487386, 488323, 944778, 477791, 482300, 477520, 919445, 951712, 479968, 315586,
484659, 349310, 355852, 892294, 900080, 472349, 486519, 905981, 359541, 901315, 939889, 488459, 903545, 905934, 314295, 925833, 492242, 472450, 486603, 314370, 480882, 899116, 946127, 947354, 480192,
492919, 902246, 492606, 481739, 930310, 924748, 314235, 922482, 920105, 490741, 931443, 492789, 470470, 485829, 488391, 912787, 486659, 480862, 950049, 927551, 483647, 901095, 476523, 948034, 922659,
949161, 483453, 934673, 482094, 914916, 938515, 490687, 938082, 922221, 326109, 323555, 311310, 934309, 907761, 944130, 478392, 326529, 950024, 942300, 925980, 483589, 934502, 919860, 488154, 490115,
945487, 920964, 933459, 934149, 489733, 890612, 894259, 474538, 905073, 494099, 939036, 926427, 921648, 489906, 490122, 491849, 949138, 906822, 945361, 474045, 486999, 358375, 490395, 929070, 946710,
494886, 325029, 895902, 338342, 909881, 943458, 352273, 484547, 939211, 473269, 472824, 480493, 902963, 891804, 918615, 470338, 318113, 944105, 930560, 483247, 484970, 942261, 933276, 933782, 473376,
943348, 942012, 496297, 948958, 928740, 900781, 946896, 938546, 490730, 929199, 488676, 345212, 932440, 481569, 486969, 483202, 943572, 490143, 934220, 901791, 925925, 931499, 922069, 494475, 915752,
329088, 887616, 478675, 896743, 496864, 478519, 896297, 486557, 938876, 477691, 933542, 899624, 477859, 926202, 476900, 952044, 472839, 470414, 474746, 470784, 888546, 497387, 312884, 492072, 472357,
949992, 923134, 485079, 951336, 940706, 314809, 482518, 319455, 952076, 489367, 930004, 911287, 472974, 351540, 489671, 946985, 900887, 908040, 328819, 475591, 335563, 947290, 926398, 486095, 484202,
916479, 480102, 923838, 942918, 490033, 471811, 929729, 480957, 491332, 493918, 493149, 485389, 477446, 943004, 916174, 944926, 921726, 933474, 358424, 482247, 913208, 324760, 942719, 895014, 939329,
487555, 915060, 473144, 947850, 928711, 488168, 929847, 942545, 482126, 312664, 492950, 908534, 889850, 491763, 470330, 473661, 494132, 322531, 484396, 890071, 483115, 899875, 483772, 485512, 488130,
933265, 923497, 483546, 359033, 906029, 928101, 490661, 478500, 473338, 487321, 888123, 931271, 907872, 489687, 947533, 908192, 925196, 346572, 319769, 476899, 476034, 899080, 952534, 496802, 492923,
488230, 949805, 484242, 315769, 477692, 906443, 470571, 484755, 497300, 929060, 485499, 477487, 484508, 313386, 477863, 471796, 490057, 475010, 491847, 331241, 480776, 936785, 940076, 470376, 494160,
492343, 476226, 938255, 905276, 319179, 911737, 483624, 354651, 945445, 483365, 495689, 479641, 494624, 941983, 951891, 479059, 330332, 474968, 492695, 473986, 481235, 494014, 492779, 472530, 483703,
923311, 492760, 329351, 478062, 891475, 487172, 909838, 894861, 944997, 940650, 943233, 481601, 949406, 472563, 894491, 484576, 945086, 930379, 481081, 483435, 495114, 485548, 489552, 313705, 337099,
894922, 484011, 949105, 922092, 497405, 913868, 929145, 936978, 908122, 494338, 922113, 491019, 482479, 912235, 934359, 929912, 321462, 479218, 945809, 471164, 888014, 485080, 486497, 932794, 922237,
918979, 914550, 492315, 937563, 471340, 349641, 319240, 486963, 323150, 483126, 494919, 324433, 949103, 887977, 350231, 950175, 891021, 473985, 916277, 919401, 893702, 320472, 923994, 484400, 472256,
947153, 497523, 952640, 936051, 892438, 493150, 485860, 353011, 939584, 945260, 939260, 338015, 487939, 491884, 951304, 895373, 352044, 908135, 890655, 949135, 494724, 926692, 483487, 472169, 482466,
945111, 484148, 943770, 476813, 485004, 921185, 892230, 914717, 491436, 487804, 482993, 940162, 487890, 943413, 927567, 479500, 492116, 496006, 924728, 472194, 477523, 917658, 912299, 481765, 491481,
907309, 492011, 339129, 311240, 476520, 942025, 892159, 478222, 489169, 344960, 359476, 347890, 492207, 478296, 922746, 483289, 349613, 485228, 493897, 890245, 494462, 470477, 488121, 932856, 474995,
915783, 936024, 478808, 477918, 919100, 496464, 905233, 920295, 944418, 942029, 473007, 471863, 903257, 900269, 482558, 492806, 942000, 475134, 316927, 939991, 311286, 481667, 339407, 484797, 487829,
485933, 928561, 943059, 943442, 329122, 915718, 906916, 937014, 476820, 327213, 472990, 331197, 937743, 335919, 900263, 478696, 897660, 952245, 470821, 488611, 490911, 486618, 472791, 941228, 898777,
340908, 925664, 906753, 888872, 494355, 332873, 484583, 485224, 487466, 311675, 945288, 905790, 325233, 890976, 488079, 479316, 950967, 925926, 482141, 478549, 355445, 337325, 477013, 487470, 485780
